UDP-alpha-D-glucuronate biosynthesis in Xenorhabdus cabanillasii

Class: Nucleotide-sugar biosynthesis. Proteins placed by automatic annotation (unreviewed entries).

Sub-pathway: UDP-alpha-D-glucuronate from UDP-alpha-D-glucose
Step 1 of 1: UDP-glucose 6-dehydrogenase (EC 1.1.1.22). Genes: BDD26_2968 (A0A3D9UI75)
  UDP-alpha-D-glucose + 2 NAD(+) + H2O = UDP-alpha-D-glucuronate + 2 NADH + 3 H(+) [RHEA:23596]
